Pathway: D-Amino acid metabolism - Pseudomonas oryziphila
KEGG pathway pory00470
Organism: Pseudomonas oryziphila (Prokaryotes > Bacteria > other Gammaproteobacteria > Pseudomonas)
Projected from a reference pathway through KEGG orthologs, so not all of it need apply to this organism.
Class: Metabolism > Metabolism of other amino acids

[Hydroxyproline degradation, trans-4-hydroxy-L-proline => 2-oxoglutarate (module M00948, complete in this genome)]
(1) Hydroxyproline <=> cis-4-Hydroxy-D-proline (R03296, EC 5.1.1.8). Catalysed by 4-hydroxyproline epimerase: EJA05_20970.
(2) cis-4-Hydroxy-D-proline => 1-Pyrroline-4-hydroxy-2-carboxylate. cis-4-Hydroxy-D-proline + Acceptor <=> 1-Pyrroline-4-hydroxy-2-carboxylate + Reduced acceptor (R11428, EC 1.5.99.-). Catalysed by D-hydroxyproline dehydrogenase: EJA05_20985.
(3) 1-Pyrroline-4-hydroxy-2-carboxylate => 2,5-Dioxopentanoate. 1-Pyrroline-4-hydroxy-2-carboxylate + H2O <=> 2,5-Dioxopentanoate + Ammonia (R02280, EC 3.5.4.22). Catalysed by 1-pyrroline-4-hydroxy-2-carboxylate deaminase: EJA05_20975.
(4) 2,5-Dioxopentanoate => 2-Oxoglutarate. 2,5-Dioxopentanoate + NADP+ + H2O <=> 2-Oxoglutarate + NADPH + H+ (R00264, EC 1.2.1.26). Catalysed by 2,5-dioxopentanoate dehydrogenase: EJA05_20980, EJA05_13360, EJA05_15015.

[D-Arginine racemization, D-arginine => L-arginine (module M00947, complete in this genome)]
(1) D-Arginine => 5-Guanidino-2-oxopentanoate. D-Arginine + Acceptor + H2O <=> 5-Guanidino-2-oxopentanoate + Ammonia + Reduced acceptor (R11018, EC 1.4.99.6). Catalysed by D-arginine dehydrogenase: EJA05_09805.
(2) 5-Guanidino-2-oxopentanoate => L-Arginine. 5-Guanidino-2-oxopentanoate + NADH + H+ + Ammonia <=> L-Arginine + NAD+ + H2O (R11031, EC 1.4.1.25). Catalysed by L-arginine dehydrogenase: EJA05_04850. Alternatively: 5-Guanidino-2-oxopentanoate + NADPH + H+ + Ammonia <=> L-Arginine + NADP+ + H2O (R11032, EC 1.4.1.25). Catalysed by L-arginine dehydrogenase: EJA05_04850.

[Further reactions]
  L-Arginine <=> D-Arginine (R00567, EC 5.1.1.10). Catalysed by amino-acid racemase: alr (EJA05_15510).
  L-Alanine <=> D-Alanine (R00401, EC 5.1.1.1). Catalysed by alanine racemase: alr (EJA05_27425).
  D-Alanine => D-Alanyl-D-alanine. ATP + 2 D-Alanine <=> ADP + Orthophosphate + D-Alanyl-D-alanine (R01150, EC 6.3.2.4). Catalysed by D-alanine-D-alanine ligase: EJA05_05080.
  D-Alanine => O-D-Alanyl-poly(ribitol phosphate). ATP + D-Alanine + Poly(ribitol phosphate) <=> AMP + Diphosphate + O-D-Alanyl-poly(ribitol phosphate) (R02718, EC 6.1.1.13). Catalysed by D-alanine--poly(phosphoribitol) ligase subunit 1: EJA05_13585; D-alanine--poly(phosphoribitol) ligase subunit 2: EJA05_13580.
  L-Aspartate <=> D-Aspartate (R00491, EC 5.1.1.13). Catalysed by aspartate racemase: EJA05_10655.
  L-Glutamine <=> D-Glutamine (R00579, EC 5.1.1.10). Catalysed by amino-acid racemase: alr.
  D-Glutamine => D-Glutamate. D-Glutamine + H2O <=> D-Glutamate + Ammonia (R01579, EC 3.5.1.2, 3.5.1.38). Catalysed by glutaminase: EJA05_10560; glutamin-(asparagin-)ase: EJA05_18500.
  D-Glutamate => UDP-N-acetylmuramoyl-L-alanyl-D-glutamate. ATP + UDP-N-acetylmuramoyl-L-alanine + D-Glutamate <=> ADP + Orthophosphate + UDP-N-acetylmuramoyl-L-alanyl-D-glutamate (R02783, EC 6.3.2.9). Catalysed by UDP-N-acetylmuramoylalanine--D-glutamate ligase: EJA05_05060.
  L-Glutamate <=> D-Glutamate (R00260, EC 5.1.1.3). Catalysed by glutamate racemase: EJA05_24045.
  L-Serine <=> D-Serine (R00589, EC 5.1.1.10). Catalysed by amino-acid racemase: alr.
  D-Serine <=> Pyruvate. D-Serine <=> Pyruvate + Ammonia (R00221, EC 4.3.1.18). Catalysed by D-serine dehydratase: EJA05_11195.
  L-Ornithine <=> D-Ornithine (R00672, EC 5.1.1.10). Catalysed by amino-acid racemase: alr.
  D-Phenylalanine => Phenylpyruvate. D-Phenylalanine + H2O + Quinone <=> Phenylpyruvate + Ammonia + Hydroquinone (R01374, EC 1.4.5.1). Catalysed by D-amino-acid dehydrogenase: EJA05_27430, EJA05_08725.
  L-Cysteine <=> D-Cysteine (R00903, EC 5.1.1.10). Catalysed by amino-acid racemase: alr.
  D-Cysteine => Pyruvate. D-Cysteine + H2O <=> Hydrogen sulfide + Ammonia + Pyruvate (R01874, EC 4.4.1.15). Catalysed by D-cysteine desulfhydrase: EJA05_10820.
  LL-2,6-Diaminoheptanedioate <=> meso-2,6-Diaminoheptanedioate (R02735, EC 5.1.1.7). Catalysed by diaminopimelate epimerase: EJA05_00710.
  meso-2,6-Diaminoheptanedioate => L-Lysine. meso-2,6-Diaminoheptanedioate <=> L-Lysine + CO2 (R00451, EC 4.1.1.20). Catalysed by diaminopimelate decarboxylase: EJA05_19225, lysA (EJA05_00715).
  L-Lysine <=> D-Lysine (R00460, EC 5.1.1.10). Catalysed by amino-acid racemase: alr.

[Modules complete in this genome]
  D-Arginine racemization, D-arginine => L-arginine (M00947)
  Hydroxyproline degradation, trans-4-hydroxy-L-proline => 2-oxoglutarate (M00948)
